Pathway: Phenylalanine metabolism - Rothia dentocariosa
KEGG pathway rdn00360
Organism: Rothia dentocariosa (Prokaryotes > Bacteria > Actinomycetota > Rothia)
Projected from a reference pathway through KEGG orthologs, so not all of it need apply to this organism.
Class: Metabolism > Amino acid metabolism

## Reactions
  2-(1,2-Epoxy-1,2-dihydrophenyl)acetyl-CoA <=> 2-Oxepin-2(3H)-ylideneacetyl-CoA (R09837, EC 5.3.3.18). Catalysed by 2-(1,2-epoxy-1,2-dihydrophenyl)acetyl-CoA isomerase: HMPREF0733_10601.
  3-Oxo-5,6-dehydrosuberyl-CoA => 5-Carboxy-2-pentenoyl-CoA. 3-Oxo-5,6-dehydrosuberyl-CoA + CoA <=> 5-Carboxy-2-pentenoyl-CoA + Acetyl-CoA (R09839, EC 2.3.1.223). Catalysed by 2-(1,2-epoxy-1,2-dihydrophenyl)acetyl-CoA isomerase: HMPREF0733_10601.
  Phenylpyruvate <=> L-Phenylalanine. L-Phenylalanine + 2-Oxoglutarate <=> Phenylpyruvate + L-Glutamate (R00694, EC 2.6.1.1, 2.6.1.9). Catalysed by aspartate aminotransferase: aspC (HMPREF0733_10350); histidinol-phosphate aminotransferase: HMPREF0733_10626.
